Fatty acid beta-oxidation in Flavobacterium subsaxonicum WB 4.1-42 = DSM 21790

Class: Lipid metabolism. Proteins placed by automatic annotation (unreviewed entries).

Member: 3-hydroxyacyl-CoA dehydrogenase (EC 1.1.1.35). Genes: Q766_12660 (A0A0A2MI51)
  a (3S)-3-hydroxyacyl-CoA + NAD(+) = a 3-oxoacyl-CoA + NADH + H(+) [RHEA:22432]
